Pathway: Tryptophan metabolism - Lysinibacillus pakistanensis
KEGG pathway lpak00380
Organism: Lysinibacillus pakistanensis (Prokaryotes > Bacteria > Bacilli > Lysinibacillus)
The steps and any description are KEGG's general ones. This genome's genes are matched to them by orthology.
Class: Metabolism > Amino acid metabolism

[Reactions]
  2-Aminomuconate semialdehyde => 2-Aminomuconate. 2-Aminomuconate semialdehyde + NAD+ + H2O <=> 2-Aminomuconate + H+ + NADH (R03889, EC 1.2.1.32). Catalysed by aminomuconate-semialdehyde/2-hydroxymuconate-6-semialdehyde dehydrogenase: GDS87_20215.
  3-Hydroxyanthranilate => Cinnavalininate. 2 3-Hydroxyanthranilate + 4 Oxygen <=> Cinnavalininate + 2 Superoxide + 2 Hydrogen peroxide + 2 H+ (R02670, EC 1.11.1.6). Catalysed by catalase: GDS87_01225, GDS87_03995, GDS87_20415.
  Indole-3-acetaldehyde => Indole-3-acetate. Indole-3-acetaldehyde + NAD+ + H2O <=> Indole-3-acetate + NADH + H+ (R02678, EC 1.2.1.3). Catalysed by aldehyde dehydrogenase (NAD+): GDS87_04010, GDS87_09885.
  2-Oxoadipate => Glutaryl-CoA. 2-Oxoadipate + CoA + NAD+ <=> Glutaryl-CoA + CO2 + NADH + H+ (R01933, EC 1.2.1.-). Catalysed by dihydrolipoyl dehydrogenase: lpdA (GDS87_04000), lpdA (GDS87_04450), lpdA (GDS87_15095), lpdA (GDS87_23980); 2-oxoglutarate dehydrogenase E2 component (dihydrolipoamide succinyltransferase): odhB (GDS87_12135).
  Acetoacetyl-CoA => Acetyl-CoA. 2 Acetyl-CoA <=> CoA + Acetoacetyl-CoA (R00238, EC 2.3.1.9). Catalysed by acetyl-CoA C-acetyltransferase: GDS87_01740, GDS87_02745, GDS87_06170.
  5-Hydroxyindoleacetaldehyde => 5-Hydroxyindoleacetate. 5-Hydroxyindoleacetaldehyde + NAD+ + H2O <=> 5-Hydroxyindoleacetate + H+ + NADH (R04903, EC 1.2.1.3). Catalysed by aldehyde dehydrogenase (NAD+): GDS87_04010, GDS87_09885.
  Melatonin => 6-Hydroxymelatonin. Melatonin + [Reduced NADPH---hemoprotein reductase] + Oxygen <=> 6-Hydroxymelatonin + [Oxidized NADPH---hemoprotein reductase] + H2O (R03629, EC 1.14.14.1). Catalysed by cytochrome P450 / NADPH-cytochrome P450 reductase: GDS87_12525, GDS87_12840, GDS87_20485.
